Organism: Nicotiana tomentosiformis
Source: PlantRegMap

Genes with the motif in their promoter (1098):
LOC104115340, LOC104092907, LOC104098589, LOC104084916, LOC104120078, LOC104117984, LOC104100216, LOC104104604, LOC104116998, TRNAN-GUU, LOC104098268, LOC104117920, LOC104114969, LOC104099359, LOC104089647, LOC104117345, LOC104098344, LOC104092887, LOC104094224, LOC104109038, LOC104112030, LOC104108380, LOC104114348, LOC104110269, LOC104114889,
LOC104118527, LOC104099862, LOC104116390, LOC104101356, LOC104085580, LOC104088770, LOC104116659, LOC104114412, LOC104094504, LOC104121644, LOC104108352, LOC104107594, LOC104107071, LOC104107956, LOC104103412, LOC104120871, LOC104088728, LOC104095007, LOC104092479, LOC104112481, LOC104111799, LOC104118118, LOC104089937, LOC104108259, LOC104105013,
LOC104087434, LOC104101075, LOC104087131, LOC104120567, LOC104100760, LOC104117964, LOC104111111, LOC104096195, LOC104110926, LOC104116901, LOC104092035, LOC104104296, LOC104108342, LOC104086330, LOC104105740, LOC104111346, LOC104088329, LOC104112695, LOC104119439, LOC104100260, LOC104112045, LOC104105556, LOC104101434, LOC104119162, LOC104116225,
LOC104104251, LOC104097847, LOC104089659, LOC104099635, LOC104085860, LOC104118352, LOC104121660, LOC104113682, LOC104091733, LOC104108485, LOC104114269, LOC104107292, LOC104102514, LOC104098885, LOC104094061, LOC104097012, LOC104112832, LOC104094916, LOC104112846, LOC104119017, LOC104087283, LOC104111684, NitoCp085, LOC104118451, LOC104095015,
LOC104092336, LOC104109246, LOC104102379, LOC104106586, LOC104107934, LOC104107361, LOC104099883, LOC104085839, LOC104116150, LOC104108596, LOC104113221, LOC104097948, LOC104084963, LOC104109428, LOC104107364, LOC104101069, LOC104119664, LOC104100796, LOC104118284, LOC104101220, LOC104099550, LOC104116454, LOC104099324, LOC104105920, LOC104092259,
LOC104089635, LOC104108836, LOC104098502, LOC104087950, LOC104084762, LOC104099695, LOC104111166, LOC104097677, LOC104106699, LOC104107718, LOC104093014, LOC104097893, LOC104106063, TRNAM-CAU, LOC104118429, LOC104113373, LOC104088792, LOC104121285, LOC104094105, LOC104105376, LOC104089364, LOC104110094, LOC104094923, LOC104099964, LOC104104430,
LOC104089823, LOC104085094, LOC104086199, LOC104114328, LOC104090599, LOC104084508, LOC104097708, LOC104106173, LOC104115357, LOC104097723, LOC104107291, LOC104116791, LOC104085457, LOC104106915, LOC104120798, LOC104089690, LOC104119402, LOC104114229, LOC104113927, LOC104117680, LOC104114330, LOC104098317, LOC104116024, LOC104115808, LOC104089304,
LOC104106311, LOC104112328, LOC104099483, LOC104107976, LOC104101333, LOC104120384, TRNAS-GCU, TRNAQ-CUG, LOC104114654, LOC104097190, LOC104120214, LOC104086389, LOC104113011, LOC104101918, LOC104097076, LOC104108244, LOC104085405, LOC104090264, LOC104101382, LOC104095427, NitoCp106, LOC104094691, LOC104114846, LOC104111071, LOC104111911,
LOC104117230, LOC104114255, TRNAD-GUC, LOC104105551, LOC104112376, LOC104093674, LOC104110369, LOC104094961, LOC104092850, LOC104097989, LOC104096722, LOC104098825, LOC104102449, LOC104117508, LOC104119074, LOC104099555, LOC104089680, LOC104110437, LOC104096027, LOC104105504, LOC104094532, LOC104109124, LOC104114507, LOC104105908, LOC104090062,
LOC104112650, LOC104092656, LOC104088716, LOC104119520, LOC104096869, LOC104088717, LOC104105112, LOC104100650, LOC104097572, LOC104100215, LOC104112112, LOC104098466, LOC104118123, LOC104086316, LOC104120623, LOC104107521, LOC104118168, LOC104105912, LOC104109402, LOC104091726, LOC104111754, LOC104097487, LOC104094491, TRNAR-UCU, LOC104105534,
LOC104089730, LOC104089253, LOC104098915, LOC104094790, LOC104114590, LOC104089557, LOC104114679, LOC104096920, LOC104117584, LOC104103898, LOC104106092, LOC104103105, LOC104106624, LOC104096709, LOC104110024, LOC104094617, LOC104118162, LOC104089310, LOC104101947, LOC104085308, LOC104116893, LOC104119440, LOC104098869, LOC104088600, LOC104095106,
LOC104107920, LOC104101205, LOC104098197, LOC104112422, LOC104107861, LOC104087853, LOC104095713, LOC104095220, LOC104092546, LOC104084861, LOC104088409, LOC104087000, LOC104105491, LOC104100217, LOC104105837, LOC104103189, LOC104109062, LOC104094979, LOC104093820, LOC104094171, LOC104110425, LOC104119444, LOC104096485, LOC104116668, LOC104117974,
LOC104108599, LOC104110974, LOC104105994, LOC104098766, LOC104092342, LOC104098763, LOC104086547, LOC104087702, LOC104089192, LOC104097738, LOC104106106, LOC104118663, LOC104087721, LOC104115333, LOC104101415, LOC104115627, LOC104121344, LOC104093671, LOC104109857, LOC104110288, LOC104101487, LOC104119627, LOC104089512, LOC104086899, LOC104121105,
LOC104114530, LOC104114440, LOC104086044, LOC104099606, LOC104120008, LOC104095347, LOC104093749, LOC104109605, LOC104115258, LOC104099027, LOC104086865, LOC104116360, LOC104120765, LOC104118029, LOC104097819, LOC104099079, LOC104086661, LOC104094266, LOC104117326, LOC104119970, LOC104095799, LOC104117007, LOC104116980, LOC104100785, LOC104111505,
LOC104087452, LOC104105531, LOC104114765, LOC104115431, LOC104101201, LOC104089986, LOC104093967, LOC104112174, LOC104114198, LOC104089043, LOC104114499, LOC104105651, LOC104087359, LOC104106853, LOC104113836, LOC104112293, LOC104100179, LOC104091603, LOC104097381, LOC104106571, LOC104116113, LOC104116738, LOC104106828, LOC104085083, LOC104119364,
LOC104104130, LOC104096056, LOC104106103, LOC104110017, LOC104087983, LOC104084569, LOC104112102, LOC104117074, LOC104118666, LOC104108784, LOC104117458, LOC104095507, LOC104085901, LOC104120915, LOC104108572, LOC104119998, LOC104088674, LOC104109022, LOC104103724, LOC104095360, LOC104086387, LOC104109535, LOC104106029, LOC104098125, LOC104098314,
LOC104106986, LOC104089888, LOC104114511, LOC104088509, LOC104092544, LOC104085363, LOC104092955, LOC104110800, LOC104106709, LOC104114230, LOC104086918, LOC104085957, LOC104085172, LOC104095891, LOC104093282, LOC104089388, LOC104086458, LOC104111178, LOC104111404, LOC104118542, LOC104093437, LOC104120128, LOC104120309, LOC104096918, LOC104110625,
LOC104103492, LOC104102062, LOC104085464, LOC104110568, LOC104114608, LOC104117628, LOC104104915, LOC104108608, LOC104111811, LOC104085516, LOC104093884, LOC104090522, LOC104121555, LOC104107597, LOC104088133, LOC104101231, LOC104120526, LOC104095259, LOC104088544, LOC104111679, LOC104097157, LOC104108814, LOC104120805, LOC104087382, LOC104113918,
LOC104097062, LOC104097137, LOC104112255, LOC104084645, LOC104085883, LOC104106992, LOC104096458, LOC104090235, LOC104093067, LOC104098771, LOC104097286, LOC104118430, LOC104108145, LOC104113000, LOC104105087, LOC104108321, LOC104114924, LOC104109427, LOC104119504, LOC104115801, LOC104104136, LOC104102443, LOC104088794, LOC104089045, LOC104099879,
LOC104101794, LOC104087195, LOC104102640, LOC104099188, LOC104084970, LOC104090679, LOC104117539, LOC104099957, LOC104109763, LOC104102786, LOC104101184, LOC104088907, LOC104104869, LOC104103689, LOC104114479, LOC104117900, LOC104111891, LOC104095415, LOC104097757, LOC104104847, LOC104096901, LOC104084510, LOC104097774, LOC104087806, LOC104117347,
LOC104097969, LOC104091583, LOC104113518, LOC104115656, LOC104093100, LOC104096376, LOC104105892, LOC104097742, LOC104119926, LOC104114820, LOC104110034, LOC104094064, LOC104086080, LOC104098530, LOC104111388, LOC104114331, LOC104084599, LOC104093619, LOC104109584, LOC104120705, LOC104091390, LOC104108881, LOC104085107, LOC104096636, LOC104111002,
LOC104088906, LOC104114586, LOC104100129, LOC104111452, LOC104111153, LOC104115762, LOC104085935, LOC104084991, LOC104109877, LOC104092885, LOC104120877, LOC104106465, LOC104085796, LOC104096759, LOC104085306, LOC104107867, LOC104111360, LOC104096330, LOC104113394, LOC104109924, LOC104109316, LOC104098137, LOC104109122, LOC104118156, LOC104115972,
LOC104104830, LOC104090119, LOC104104091, LOC104091046, LOC104098086, LOC104097729, LOC104107799, LOC104105863, LOC104108892, LOC104105715, LOC104109687, LOC104117730, LOC104121096, LOC104114389, LOC104099377, LOC104118824, LOC104088095, LOC104094130, LOC104106267, LOC104110545, LOC104085724, LOC104097824, LOC104120513, LOC104086026, LOC104117185,
LOC104088111, LOC104084544, LOC104085988, LOC104094349, LOC104095767, LOC104120026, LOC104115204, LOC104103908, LOC104114745, LOC104093492, LOC104118512, LOC104101188, LOC104089119, LOC104116576, LOC104091467, LOC104100850, LOC104114764, LOC104098949, LOC104120824, LOC104119426, LOC104087197, LOC104093379, LOC104092263, LOC104107915, LOC104092162,
LOC104103838, LOC104092079, LOC104094629, LOC104091088, LOC104097571, LOC104096803, LOC104105910, LOC104118718, LOC104099073, LOC104098012, LOC104089326, LOC104107263, LOC104106770, LOC104088246, LOC104111078, LOC104112331, LOC104110702, LOC104096813, LOC104088207, LOC104102494, LOC104114201, LOC104097117, LOC104118838, LOC104108051, LOC104088364,
LOC104101302, LOC104086342, LOC104099005, LOC104097878, LOC104096343, LOC104089481, LOC104106395, LOC104113384, LOC104105487, LOC104086453, LOC104101902, LOC104119587, LOC104100704, LOC104099460, LOC104100585, LOC104116361, LOC104087782, LOC104085783, LOC104109338, LOC104090451, LOC104106462, LOC104117953, LOC104115832, LOC104118081, LOC104089772,
LOC104096053, LOC104094932, LOC104089408, LOC104120392, LOC104104521, LOC104101610, LOC104088463, LOC104101294, LOC104117132, LOC104088579, LOC104098668, LOC104108138, LOC104112070, LOC104106031, LOC104114335, LOC104111299, LOC104088627, LOC104112038, LOC104090996, LOC104103780, LOC104095950, LOC104100390, LOC104119927, LOC104107358, LOC104091391,
LOC104102893, TRNAV-AAC, LOC104095887, LOC104095239, LOC104090198, LOC104099477, LOC104103705, LOC104108652, LOC104111621, TRNAR-UCG, LOC104115876, LOC104110231, LOC104110840, LOC104105056, LOC104107762, LOC104106383, LOC104086255, LOC104085684, LOC104105248, LOC104094177, LOC104085655, LOC104116507, LOC104108107, LOC104108951, LOC104113585,
LOC104094930, LOC104084628, LOC104099231, LOC104090589, LOC104106377, LOC104099968, LOC104119537, LOC104085650, LOC104088064, LOC104085880, LOC104086209, LOC104095684, LOC104100943, LOC104107407, LOC104092973, trnI, LOC104109619, LOC104108327, LOC104103399, LOC104094129, LOC104101575, LOC104101533, LOC104087137, LOC104115681, LOC104093276,
LOC104115189, LOC104098327, LOC104099795, LOC104088344, LOC104100808, LOC104093005, LOC104099283, LOC104119436, LOC104092262, LOC104107566, LOC104095005, LOC104104614, LOC104085205, LOC104116408, LOC104111197, LOC104099548, LOC104111357, LOC104085506, LOC104105417, LOC104087255, LOC104119575, LOC104110362, LOC104107097, LOC104106782, LOC104116743,
LOC104091089, LOC104113653, LOC104104081, LOC104108421, LOC104099074, LOC104103489, LOC104107586, LOC104106708, LOC104105727, LOC104120254, LOC104088377, LOC104104824, LOC104117650, LOC104108197, LOC104084945, LOC104118102, LOC104106917, LOC104099387, LOC104098696, LOC104118164, LOC104086853, LOC104106330, TRNAT-AGU, LOC104111465, LOC104094677,
LOC104121487, LOC104104431, LOC104102889, TRNAE-UUC, LOC104106265, LOC104106347, LOC104091294, LOC104098734, LOC104106565, LOC104101718, LOC104089967, LOC104121233, LOC104113984, LOC104111104, LOC104105175, LOC104091761, LOC104118547, LOC104121534, LOC104107308, LOC104089575, LOC104098421, LOC104120363, LOC104100380, LOC104118834, LOC104100607,
LOC104099232, LOC104109173, LOC104111855, LOC104094914, LOC104107609, LOC104087981, LOC104108828, LOC104119764, LOC104094974, LOC104113953, LOC104103098, LOC104120657, LOC104103020, LOC104108908, LOC104095673, LOC104104882, LOC104121247, LOC104111897, LOC104108178, LOC104089702, LOC104119282, LOC104088117, LOC104113950, LOC104091793, LOC104089525,
LOC104096451, LOC104099228, LOC104101822, LOC104117931, LOC104117342, LOC104115129, LOC104099114, LOC104098459, LOC104106636, LOC104107357, LOC104113493, LOC104091437, LOC104088787, LOC104094227, LOC104098334, LOC104117130, LOC104107759, LOC104115430, LOC104117553, LOC104115727, LOC104097069, LOC104113360, LOC104114958, LOC104117842, LOC104106817,
LOC104116367, LOC104087167, LOC104119630, LOC104092093, LOC104121547, LOC104099342, LOC104120483, LOC104089947, LOC104096511, LOC104117283, LOC104117015, LOC104115232, LOC104112377, LOC104118882, LOC104101839, LOC104098316, LOC104097530, LOC104121654, LOC104091413, LOC104107116, LOC104113877, LOC104113247, LOC104104373, LOC104112272, LOC104096105,
LOC104111678, LOC104116528, LOC104119008, LOC104095935, LOC104084863, LOC104117495, LOC104091327, TRNAQ-UUG, LOC104085299, LOC104111217, LOC104090678, LOC104101959, LOC104112597, LOC104101711, LOC104115936, LOC104115967, LOC104092569, LOC104101357, LOC104097542, LOC104102818, LOC104100399, LOC104086568, LOC104085396, LOC104106807, LOC104088296,
LOC104095671, LOC104097827, LOC104112339, LOC104113341, LOC104110284, LOC104094855, LOC104111206, LOC104111806, LOC104097161, LOC104103297, LOC104095322, LOC104113380, LOC104102658, LOC104103337, LOC104086775, LOC104113631, LOC104121253, LOC104084593, LOC104098846, LOC104096040, LOC104116900, LOC104097545, LOC104093822, LOC104105023, LOC104106205,
LOC104089711, LOC104103490, LOC104110630, LOC104113551, LOC104116463, LOC104101684, LOC104092032, LOC104096697, LOC104093134, LOC104110183, LOC104088587, LOC104101264, LOC104103891, LOC104117618, LOC104091870, LOC104119832, LOC104110001, LOC104101021, LOC104100588, LOC104097411, LOC104101280, TRNAK-CUU, LOC104090972, LOC104115209, LOC104120784,
LOC104106520, LOC104121019, LOC104089163, LOC104104070, LOC104086359, LOC104090325, LOC104116979, LOC104113184, LOC104090706, LOC104099159, LOC104113091, LOC104116132, LOC104100194, LOC104090957, TRNAT-UGU, LOC104092763, LOC104092542, LOC104109029, LOC104092565, LOC104098775, LOC104111908, LOC104096142, TRNAG-CCC, LOC104099821, LOC104089302,
LOC104099355, LOC104111729, LOC104093919, LOC104116857, LOC104120063, LOC104103391, LOC104117399, LOC104100910, LOC104105653, LOC104086950, LOC104091034, LOC104099597, LOC104089684, LOC104117611, LOC104095964, LOC104102978, LOC104091015, LOC104112567, LOC104105226, LOC104113527, LOC104115795, LOC104111930, LOC104099994, LOC104099304, LOC104114615,
LOC104091402, LOC104112707, LOC104096379, LOC104112533, LOC104113320, LOC104099907, LOC104109780, LOC104121525, LOC104114233, LOC104109538, LOC104103188, LOC104098729, LOC104087814, LOC104089202, rpl23, LOC104110388, LOC104117573, LOC104107002, LOC104112027, LOC104121668, LOC104115939, LOC104094867, LOC104120469, LOC104087801, LOC104098002,
LOC104087756, LOC104094895, LOC104117372, TRNAA-AGC, LOC104088338, LOC104117728, LOC104119907, LOC104090064, LOC104096690, LOC104102710, LOC104100119, LOC104090617, LOC104088416, LOC104102962, LOC104096699, LOC104117265, LOC104115381, LOC104093897, LOC104104960, LOC104086541, LOC104117711, LOC104111180, LOC104110402, LOC104113951, LOC104117587,
LOC104102781, LOC104097887, LOC104099498, LOC104094638, LOC104106150, LOC104099150, LOC104095615, LOC104088493, LOC104103309, LOC104089708, LOC104094063, LOC104109431, LOC104102355, LOC104087878, LOC104088488, LOC104100817, LOC104092536, LOC104121098, LOC104107456, LOC104098697, LOC104104870, TRNAS-AGA, LOC104112933, LOC104120109, LOC104113302,
LOC104099469, LOC104097786, LOC104107239, LOC104113071, LOC104098684, LOC104113025, LOC104116888, LOC104097428, LOC104108303, LOC104118130, LOC104094053, LOC104094817, LOC104117211, LOC104085298, LOC104098726, LOC104091242, LOC104094347, LOC104120474, LOC104119458, LOC104094874, LOC104106885, LOC104121180, LOC104109486

Regulon: LOC104120887 targets
